Organism: Zoysia japonica ssp. nagirizaki
Source: MapMan bin assignment (PLAZA 5.0)

Genes assigned to this bin (3):
- Zjn_sc00002.1.g02410.1.sm.mkhc
- Zjn_sc00001.1.g00790.1.sm.mkhc
- Zjn_sc00003.1.g01290.1.am.mkhc

MapMan bin: Protein modification > phosphorylation > AGC protein kinase superfamily > protein kinase (AGC-VI/PKA)
Identifier: 18.4.6.3
Parent bin: Protein modification > phosphorylation > AGC protein kinase superfamily
